Carnitine biosynthesis in Phascolarctos cinereus

Class: Amine and polyamine biosynthesis. Proteins placed by automatic annotation (unreviewed entries).

Member: trimethyllysine dioxygenase (EC 1.14.11.8). Genes: TMLHE (A0A6P5JJ94)
  N(6),N(6),N(6)-trimethyl-L-lysine + 2-oxoglutarate + O2 = (3S)-3-hydroxy-N(6),N(6),N(6)-trimethyl-L-lysine + succinate + CO2 [RHEA:14181]
Member: gamma-butyrobetaine dioxygenase (EC 1.14.11.1). Genes: BBOX1 (A0A6P5JJE0)
  4-(trimethylamino)butanoate + 2-oxoglutarate + O2 = carnitine + succinate + CO2 [RHEA:24028]
